Ribosome - Paraburkholderia dioscoreae
KEGG pathway pdio03010
Organism: Paraburkholderia dioscoreae (Prokaryotes > Bacteria > Betaproteobacteria > Paraburkholderia)
Projected from a reference pathway through KEGG orthologs, so not all of it need apply to this organism.
Class: Genetic Information Processing > Translation

Genes
PDMSB3_RRNA1-1: ribosomal RNA 16S ribosomal RNA [K01977]
PDMSB3_RRNA1-2: ribosomal RNA 16S ribosomal RNA [K01977]
PDMSB3_RRNA4-2: ribosomal RNA 16S ribosomal RNA [K01977]
PDMSB3_RRNA6-1: ribosomal RNA 16S ribosomal RNA [K01977]
PDMSB3_RRNA7-2: ribosomal RNA 16S ribosomal RNA [K01977]
PDMSB3_RRNA9-1: ribosomal RNA 16S ribosomal RNA [K01977]
PDMSB3_RRNA2-1: ribosomal RNA 23S ribosomal RNA [K01980]
PDMSB3_RRNA2-2: ribosomal RNA 23S ribosomal RNA [K01980]
PDMSB3_RRNA5-1: ribosomal RNA 23S ribosomal RNA [K01980]
PDMSB3_RRNA5-2: ribosomal RNA 23S ribosomal RNA [K01980]
PDMSB3_RRNA8-1: ribosomal RNA 23S ribosomal RNA [K01980]
PDMSB3_RRNA8-2: ribosomal RNA 23S ribosomal RNA [K01980]
PDMSB3_RRNA3-1: ribosomal RNA 5S ribosomal RNA [K01985]
PDMSB3_RRNA3-2: ribosomal RNA 5S ribosomal RNA [K01985]
PDMSB3_RRNA4-1: ribosomal RNA 5S ribosomal RNA [K01985]
PDMSB3_RRNA6-2: ribosomal RNA 5S ribosomal RNA [K01985]
PDMSB3_RRNA7-1: ribosomal RNA 5S ribosomal RNA [K01985]
PDMSB3_RRNA9-2: ribosomal RNA 5S ribosomal RNA [K01985]
rpsA (PDMSB3_3306): 30S ribosomal protein S1 [K02945]
rpsB (PDMSB3_2593): 30S ribosomal subunit protein S2 [K02967]
rpsC (PDMSB3_4074): 30S ribosomal subunit protein S3 [K02982]
rpsD (PDMSB3_4055): 30S ribosomal protein S4 [K02986]
rpsE (PDMSB3_4062): 30S ribosomal protein S5 [K02988]
rpsF (PDMSB3_1889): 30S ribosomal subunit protein S6 [K02990]
rpsG (PDMSB3_4084): 30S ribosomal protein S7 [K02992]
rpsH (PDMSB3_4065): 30S ribosomal protein S8 [K02994]
rpsI (PDMSB3_3762): 30S ribosomal protein S9 [K02996]
rpsJ (PDMSB3_4081): 30S ribosomal protein S10 [K02946]
rpsK (PDMSB3_4056): 30S ribosomal protein S11 [K02948]
rpsL (PDMSB3_4085): 30S ribosomal protein S12 [K02950]
rpsM (PDMSB3_4057): 30S ribosomal protein S13 [K02952]
rpsN (PDMSB3_4066): 30S ribosomal subunit protein S14 [K02954]
rpsO (PDMSB3_1313): 30S ribosomal protein S15 [K02956]
rpsP (PDMSB3_3280): 30S ribosomal protein S16 [K02959]
rpsQ (PDMSB3_4070): 30S ribosomal protein S17 [K02961]
rpsR (PDMSB3_1891): 30S ribosomal protein S18 [K02963]
rpsS (PDMSB3_4076): 30S ribosomal protein S19 [K02965]
rpsT (PDMSB3_3608): 30S ribosomal protein S20 [K02968]
rpsU (PDMSB3_0232.1): 30S ribosomal subunit protein S21 [K02970]
rpsU (PDMSB3_4254): 30S ribosomal subunit protein S21 [K02970]
rplA (PDMSB3_4092): 50S ribosomal protein L1 [K02863]
rplB (PDMSB3_4077): 50S ribosomal protein L2 [K02886]
rplC (PDMSB3_4080): 50S ribosomal protein L3 [K02906]
rplD (PDMSB3_4079): 50S ribosomal subunit protein L4 [K02926]
rplE (PDMSB3_4067): 50S ribosomal protein L5 [K02931]
rplF (PDMSB3_4064): 50S ribosomal subunit protein L6 [K02933]
rplI (PDMSB3_1892): 50S ribosomal subunit protein L9 [K02939]
rplJ (PDMSB3_4090): 50S ribosomal subunit protein L10 [K02864]
rplK (PDMSB3_4093): 50S ribosomal protein L11 [K02867]
rplL (PDMSB3_4089): 50S ribosomal protein L7/L12 [K02935]
rplM (PDMSB3_3763): 50S ribosomal protein L13 [K02871]
rplN (PDMSB3_4069): 50S ribosomal protein L14 [K02874]
rplO (PDMSB3_4060): 50S ribosomal subunit protein L15 [K02876]
rplP (PDMSB3_4072): 50S ribosomal protein L16 [K02878]
rplQ (PDMSB3_4053): 50S ribosomal protein L17 [K02879]
rplR (PDMSB3_4063): 50S ribosomal protein L18 [K02881]
rplS (PDMSB3_3277): 50S ribosomal protein L19 [K02884]
rplT (PDMSB3_3052): 50S ribosomal protein L20, also posttranslational autoregulator [K02887]
rplU (PDMSB3_3867): 50S ribosomal subunit protein L21 [K02888]
rplV (PDMSB3_4075): 50S ribosomal protein L22 [K02890]
rplW (PDMSB3_4078): 50S ribosomal subunit protein L23 [K02892]
rplX (PDMSB3_4068): 50S ribosomal subunit protein L24 [K02895]
rplY (PDMSB3_0410): 50S ribosomal protein L25 [K02897]
rpmA (PDMSB3_3866): 50S ribosomal protein L27 [K02899]
rpmB (PDMSB3_3546): 50S ribosomal protein L28 [K02902]
rpmC (PDMSB3_4071): 50S ribosomal subunit protein L29 [K02904]
rpmD (PDMSB3_4061): 50S ribosomal subunit protein L30 [K02907]
rpmE (PDMSB3_1927): 50S ribosomal protein L31 type B [K02909]
rpmF (PDMSB3_3220): 50S ribosomal subunit protein L32 [K02911]
rpmG (PDMSB3_3547): 50S ribosomal protein L33 [K02913]
rpmI (PDMSB3_3053): 50S ribosomal subunit protein L35 [K02916]
